Organism: Tarenaya hassleriana
Source: MapMan bin assignment (PLAZA 5.0)

Genes assigned to this bin (1):
- THA.LOC104811789

MapMan bin: Vesicle trafficking > post-Golgi trafficking > clathrin coated vesicle (CCV) machinery > TPLATE cargo co-adaptor complex > component TML
Identifier: 22.3.1.7.2
Parent bin: Vesicle trafficking > post-Golgi trafficking > clathrin coated vesicle (CCV) machinery > TPLATE cargo co-adaptor complex
